Purine biosynthesis in Fulvivirga lutea S481

Genome GCF_017068455.1 (Bacteroidota); 15 of 20 orthologous groups present.

- PurF, Glutamine phosphoribosylpyrophosphate amidotransferase (COG0034; EC 2.4.2.14): JR347_RS09980 (WP_205720462.1, 629 aa)
  5-phospho-beta-D-ribosylamine + L-glutamate + diphosphate = 5-phospho-alpha-D-ribose 1-diphosphate + L-glutamine + H2O
- PurD, Phosphoribosylamine-glycine ligase (COG0151; EC 6.3.4.13): JR347_RS05325 (WP_205723016.1, 429 aa)
  5-phospho-beta-D-ribosylamine + glycine + ATP = N(1)-(5-phospho-beta-D-ribosyl)glycinamide + ADP + phosphate + H(+)
- PurN, Folate-dependent phosphoribosylglycinamide formyltransferase (COG0299; EC 2.1.2.2): JR347_RS01575 (WP_205722313.1, 193 aa)
  N(1)-(5-phospho-beta-D-ribosyl)glycinamide + (6R)-10-formyltetrahydrofolate = N(2)-formyl-N(1)-(5-phospho-beta-D-ribosyl)glycinamide + (6S)-5,6,7,8-tetrahydrofolate + H(+)
- PurL1, Phosphoribosylformylglycinamidine (FGAM) synthase, synthetase domain (COG0046; EC 6.3.5.3): JR347_RS15380 (WP_205721474.1, 1228 aa)
  N(2)-formyl-N(1)-(5-phospho-beta-D-ribosyl)glycinamide + L-glutamine + ATP + H2O = 2-formamido-N(1)-(5-O-phospho-beta-D-ribosyl)acetamidine + L-glutamate + ADP + phosphate + H(+)
- PurL2, Phosphoribosylformylglycinamidine (FGAM) synthase, glutamine amidotransferase domain (COG0047; EC 6.3.5.3): JR347_RS15380 (WP_205721474.1, 1228 aa)
  N(2)-formyl-N(1)-(5-phospho-beta-D-ribosyl)glycinamide + L-glutamine + ATP + H2O = 2-formamido-N(1)-(5-O-phospho-beta-D-ribosyl)acetamidine + L-glutamate + ADP + phosphate + H(+)
- PurM, Phosphoribosylaminoimidazole (AIR) synthetase (COG0150; EC 6.3.3.1): JR347_RS04070 (WP_205722779.1, 388 aa)
  2-formamido-N(1)-(5-O-phospho-beta-D-ribosyl)acetamidine + ATP = 5-amino-1-(5-phospho-beta-D-ribosyl)imidazole + ADP + phosphate + H(+)
- PurK, Phosphoribosylaminoimidazole carboxylase (NCAIR synthetase) (COG0026; EC 6.3.4.18): JR347_RS03215 (WP_205722614.1, 379 aa)
  5-amino-1-(5-phospho-beta-D-ribosyl)imidazole + hydrogencarbonate + ATP = 5-carboxyamino-1-(5-phospho-D-ribosyl)imidazole + ADP + phosphate + 2 H(+)
- PurE, Phosphoribosylcarboxyaminoimidazole (NCAIR) mutase (COG0041; EC 5.4.99.18): JR347_RS03220 (WP_205722615.1, 167 aa)
  5-carboxyamino-1-(5-phospho-D-ribosyl)imidazole + H(+) = 5-amino-1-(5-phospho-D-ribosyl)imidazole-4-carboxylate
- PurC, Phosphoribosylaminoimidazole-succinocarboxamide (SAICAR) synthase (COG0152; EC 6.3.2.6): JR347_RS11590 (WP_205720771.1, 310 aa)
  5-amino-1-(5-phospho-D-ribosyl)imidazole-4-carboxylate + L-aspartate + ATP = (2S)-2-[5-amino-1-(5-phospho-beta-D-ribosyl)imidazole-4-carboxamido]succinate + ADP + phosphate + 2 H(+)
- PurB, Adenylosuccinate lyase (COG0015; EC 4.3.2.2): JR347_RS08540 (WP_205723631.1, 447 aa)
  (1) N(6)-(1,2-dicarboxyethyl)-AMP = fumarate + AMP. (2) (2S)-2-[5-amino-1-(5-phospho-beta-D-ribosyl)imidazole-4-carboxamido]succinate = 5-amino-1-(5-phospho-beta-D-ribosyl)imidazole-4-carboxamide + fumarate
- PurH, Phosphoribosylaminoimidazolecarboxamide formyltransferase (AICAR transformylase) (COG0138; EC 2.1.2.3): JR347_RS01570 (WP_205722312.1, 507 aa)
  (6R)-10-formyltetrahydrofolate + 5-amino-1-(5-phospho-beta-D-ribosyl)imidazole-4-carboxamide = 5-formamido-1-(5-phospho-D-ribosyl)imidazole-4-carboxamide + (6S)-5,6,7,8-tetrahydrofolate
- PurA, Adenylosuccinate synthase (COG0104; EC 6.3.4.4): JR347_RS17090 (WP_205721789.1, 427 aa)
  IMP + L-aspartate + GTP = N(6)-(1,2-dicarboxyethyl)-AMP + GDP + phosphate + 2 H(+)
- GuaB, IMP dehydrogenase/GMP reductase (COG0516; EC 1.1.1.205): JR347_RS04705 (WP_205722895.1, 489 aa)
  IMP + NAD(+) + H2O = XMP + NADH + H(+)
- GuaA1, GMP synthase, glutamine amidotransferase domain (COG0518; EC 6.3.5.2): JR347_RS10140 (WP_205720492.1, 509 aa)
  XMP + L-glutamine + ATP + H2O = GMP + L-glutamate + AMP + diphosphate + 2 H(+)
- GuaA2, GMP synthase, PP-ATPase domain/subunit (COG0519; EC 6.3.5.2): JR347_RS10140 (WP_205720492.1, 509 aa)
  XMP + L-glutamine + ATP + H2O = GMP + L-glutamate + AMP + diphosphate + 2 H(+)
Not found in this genome: PurT (COG0027), PurU (COG0788), PurS (COG1828), PurP (COG1759), PurO (COG3363)
